Cohesin Loading onto Chromatin

Organism: Mus musculus
Source: Reactome R-MMU-2470946

Inferred computationally, by protein orthology, from the curated human pathway; names of forms and residue numbers follow that pathway's proteins.

References, PMID: 16682347, 19696148, 16604071, 17113138, 17112726, 17273969, 17221863, 22901742, 15146185, 20358602

Parent pathway: cell division

Steps in order:

(1) Cohesin binds PDS5 and WAPAL
Equation: PDS5 + Cohesin Complex + Wapl => Cohesin:PDS5:WAPAL
Location: nucleoplasm
Where:
  PDS5 = any of PDS5A, PDS5B
  Cohesin Complex = complex of Smc1a, Stag1, Smc3, RAD21, Stag2
  Cohesin:PDS5:WAPAL = complex of PDS5, Cohesin Complex, Wapl
References, PMID: 19696148, 17113138, 17112726
Followed by: step 2

(2) Cohesin binding to decondensed chromatin is facilitated by NIPBL:MAU2
Equation: 2 Cohesin:PDS5:WAPAL [nucleoplasm] + Chromatin [chromosome] + 2 NIPBL:MAU2 [nucleoplasm] => Cohesin:PDS5:WAPAL:NIPBL:MAU2:Chromatin [nucleoplasm]
Where:
  Chromatin = any of Sister Centromere, Sister Chromatid
  NIPBL:MAU2 = complex of MAU2, NIPBL
  Cohesin:PDS5:WAPAL:NIPBL:MAU2:Chromatin = any of Cohesin:PDS5:WAPAL:NIPBL:MAU2:Centromere, Cohesin:PDS5:WAPAL:NIPBL:MAU2:Chromosomal Arm
  Cohesin:PDS5:WAPAL:NIPBL:MAU2:Centromere = complex of Cohesin:PDS5:WAPAL, Sister Centromere, NIPBL:MAU2
  Cohesin:PDS5:WAPAL:NIPBL:MAU2:Chromosomal Arm = complex of Cohesin:PDS5:WAPAL, Sister Chromatid, NIPBL:MAU2
References, PMID: 16682347, 17113138
Leads on, in another pathway, to: Acetylation of SMC3 subunit of chromosomal arm associated cohesin by ESCO1 or ESCO2 (in Establishment of Sister Chromatid Cohesion)

Genes (10): Mau2, Nipbl, Pds5a, Pds5b, Rad21, Smc1a, Smc3, Stag1, Stag2, Wapl